Phosphatidylcholine biosynthesis in Exserohilum turcica Et28A

Class: Phospholipid metabolism. Proteins placed by automatic annotation (unreviewed entries).

Member: phosphatidylethanolamine N-methyltransferase (EC 2.1.1.17). Genes: SETTUDRAFT_163136 (R0K1V8)
  a 1,2-diacyl-sn-glycero-3-phosphoethanolamine + S-adenosyl-L-methionine = a 1,2-diacyl-sn-glycero-3-phospho-N-methylethanolamine + S-adenosyl-L-homocysteine + H(+) [RHEA:11164]
Member: phosphatidyl-N-methylethanolamine N-methyltransferase (EC 2.1.1.71). Genes: SETTUDRAFT_165674 (R0I9U2)
  a 1,2-diacyl-sn-glycero-3-phospho-N,N-dimethylethanolamine + S-adenosyl-L-methionine = a 1,2-diacyl-sn-glycero-3-phosphocholine + S-adenosyl-L-homocysteine + H(+) [RHEA:32739]
  a 1,2-diacyl-sn-glycero-3-phospho-N-methylethanolamine + S-adenosyl-L-methionine = a 1,2-diacyl-sn-glycero-3-phospho-N,N-dimethylethanolamine + S-adenosyl-L-homocysteine + H(+) [RHEA:32735]
